One subsystem of EMBL GEMs Paenibacillus assamensis DSM 18201, a genome-scale metabolic model of Paenibacillus assamensis DSM 18201: 3 reactions and 2 genes.
The model file names no subsystems; reactions are grouped by the subsystem or pathway that their identifiers have in BiGG, VMH, KEGG or MetaCyc, so a group may be only a fragment of its pathway.

- Adenosine 5'-phosphosulfate + Reduced thioredoxin → AMP + 2 H+ + Sulfite + Oxidized thioredoxin in the cytosol. Adenosine 5'-phosphosulfate reductase; (EC 1.8.4.10), encoded by WP_028595159.1.
- Reduced FMN + O2 + Taurine → Aminoacetaldehyde + FMN + H+ + H2O + Sulfite in the cytosol. FMNH2 dependent monooxygenase, encoded by WP_028593935.1.
- Aminoacetaldehyde + H2O + NAD+ → Glycine + 2 H+ + NADH in the cytosol. Aminoacetaldehyde oxidation, no gene assigned.

Subsystem: Sulfur metabolism